# Folate biosynthesis - Paraburkholderia bryophila
KEGG pathway pbry00790
Organism: Paraburkholderia bryophila (Prokaryotes > Bacteria > Betaproteobacteria > Paraburkholderia)
Derived from the reference map by orthology, which does not show that the pathway is active here.
Class: Metabolism > Metabolism of cofactors and vitamins

[Tetrahydrofolate biosynthesis, GTP => THF (module M00126, complete in this genome)]
Step 1: GTP => Formamidopyrimidine nucleoside triphosphate. GTP + H2O <=> Formamidopyrimidine nucleoside triphosphate (R00428, EC 3.5.4.16). Catalysed by GTP cyclohydrolase IA: folE (NDK50_24065); GTP cyclohydrolase IB: folE2 (NDK50_35135).
Step 2: Formamidopyrimidine nucleoside triphosphate => 2,5-Diaminopyrimidine nucleoside triphosphate. Formamidopyrimidine nucleoside triphosphate + H2O <=> 2,5-Diaminopyrimidine nucleoside triphosphate + Formate (R05046, EC 3.5.4.16). Catalysed by GTP cyclohydrolase IA: folE; GTP cyclohydrolase IB: folE2.
Step 3: 2,5-Diaminopyrimidine nucleoside triphosphate <=> 2,5-Diamino-6-(5'-triphosphoryl-3',4'-trihydroxy-2'-oxopentyl)-amino-4-oxopyrimidine (R05048, EC 3.5.4.16). Catalysed by GTP cyclohydrolase IA: folE; GTP cyclohydrolase IB: folE2.
Step 4: 2,5-Diamino-6-(5'-triphosphoryl-3',4'-trihydroxy-2'-oxopentyl)-amino-4-oxopyrimidine => 7,8-Dihydroneopterin 3'-triphosphate. 7,8-Dihydroneopterin 3'-triphosphate + H2O <=> 2,5-Diamino-6-(5'-triphosphoryl-3',4'-trihydroxy-2'-oxopentyl)-amino-4-oxopyrimidine (R04639, EC 3.5.4.16). Catalysed by GTP cyclohydrolase IA: folE; GTP cyclohydrolase IB: folE2.
Step 5: 7,8-Dihydroneopterin 3'-triphosphate => Dihydroneopterin phosphate. 7,8-Dihydroneopterin 3'-triphosphate + H2O <=> Dihydroneopterin phosphate + Diphosphate (R04638, EC 3.6.1.67). Catalysed by dihydroneopterin triphosphate diphosphatase: nudB (NDK50_02265).
Step 6: Dihydroneopterin phosphate => 7,8-Dihydroneopterin. Reaction R04621. No gene is listed for this step.
Step 7: 7,8-Dihydroneopterin => 6-(Hydroxymethyl)-7,8-dihydropterin. 7,8-Dihydroneopterin <=> Glycolaldehyde + 6-(Hydroxymethyl)-7,8-dihydropterin (R03504, EC 4.1.2.25). Catalysed by 7,8-dihydroneopterin aldolase/epimerase/oxygenase: NDK50_19865.
Step 8: 6-(Hydroxymethyl)-7,8-dihydropterin => 6-Hydroxymethyl-7,8-dihydropterin diphosphate. ATP + 6-(Hydroxymethyl)-7,8-dihydropterin <=> AMP + 6-Hydroxymethyl-7,8-dihydropterin diphosphate (R03503, EC 2.7.6.3). Catalysed by 2-amino-4-hydroxy-6-hydroxymethyldihydropteridine diphosphokinase: folK (NDK50_02745).
Step 9: From the product of step 7: 6-(Hydroxymethyl)-7,8-dihydropterin => Dihydropteroate. 6-(Hydroxymethyl)-7,8-dihydropterin + 4-Aminobenzoate <=> Dihydropteroate + H2O (R03066, EC 2.5.1.15). Catalysed by dihydropteroate synthase: folP (NDK50_15330).
Step 10: From the product of step 8: 6-Hydroxymethyl-7,8-dihydropterin diphosphate => Dihydropteroate. 6-Hydroxymethyl-7,8-dihydropterin diphosphate + 4-Aminobenzoate <=> Diphosphate + Dihydropteroate (R03067, EC 2.5.1.15). Catalysed by dihydropteroate synthase: folP.
Step 11: Dihydropteroate => Dihydrofolate. ATP + Dihydropteroate + L-Glutamate <=> ADP + Orthophosphate + Dihydrofolate (R02237, EC 6.3.2.12, 6.3.2.17). Catalysed by dihydrofolate synthase / folylpolyglutamate synthase: folC (NDK50_35440).
Step 12: Dihydrofolate <=> Tetrahydrofolate. Tetrahydrofolate + NAD+ <=> Dihydrofolate + NADH + H+ (R00936, EC 1.5.1.3). Catalysed by dihydrofolate reductase: NDK50_15880, NDK50_33205. Alternatively: Tetrahydrofolate + NADP+ <=> Dihydrofolate + NADPH + H+ (R00939, EC 1.5.1.3). Catalysed by dihydrofolate reductase: NDK50_15880, NDK50_33205.

[PreQ1 biosynthesis, GTP => 7-Aminomethyl-7-deazaguanine (module M00988, complete in this genome)]
Step 1: GTP => Formamidopyrimidine nucleoside triphosphate. Reaction R00428 (folE, folE2), as in step 1 of module M00126.
Step 2: Formamidopyrimidine nucleoside triphosphate => 2,5-Diaminopyrimidine nucleoside triphosphate. Reaction R05046 (folE, folE2), as in step 2 of module M00126.
Step 3: 2,5-Diaminopyrimidine nucleoside triphosphate => 2,5-Diamino-6-(5'-triphosphoryl-3',4'-trihydroxy-2'-oxopentyl)-amino-4-oxopyrimidine. Reaction R05048 (folE, folE2), as in step 3 of module M00126.
Step 4: 2,5-Diamino-6-(5'-triphosphoryl-3',4'-trihydroxy-2'-oxopentyl)-amino-4-oxopyrimidine => 7,8-Dihydroneopterin 3'-triphosphate. Reaction R04639 (folE, folE2), as in step 4 of module M00126.
Step 5: 7,8-Dihydroneopterin 3'-triphosphate => 6-Carboxy-5,6,7,8-tetrahydropterin. 7,8-Dihydroneopterin 3'-triphosphate + H2O <=> 6-Carboxy-5,6,7,8-tetrahydropterin + Acetaldehyde + Triphosphate (R09959, EC 4.1.2.50). Catalysed by 6-pyruvoyltetrahydropterin/6-carboxytetrahydropterin synthase: queD (NDK50_00385).
Step 6: 6-Carboxy-5,6,7,8-tetrahydropterin => 7-Carboxy-7-carbaguanine. 6-Carboxy-5,6,7,8-tetrahydropterin <=> 7-Carboxy-7-carbaguanine + Ammonia (R10002, EC 4.3.99.3). Catalysed by 7-carboxy-7-deazaguanine synthase: queE (NDK50_00380).
Step 7: 7-Carboxy-7-carbaguanine => 7-Cyano-7-carbaguanine. 2 ATP + Ammonia + 7-Carboxy-7-carbaguanine <=> 2 AMP + 2 Diphosphate + 7-Cyano-7-carbaguanine (R09978, EC 6.3.4.20). Catalysed by 7-cyano-7-deazaguanine synthase: queC (NDK50_00375).
Step 8: 7-Cyano-7-carbaguanine => 7-Aminomethyl-7-carbaguanine. 7-Aminomethyl-7-carbaguanine + 2 NADP+ <=> 7-Cyano-7-carbaguanine + 2 NADPH + 2 H+ (R07605, EC 1.7.1.13). Catalysed by 7-cyano-7-deazaguanine reductase: queF (NDK50_02195).

[Molybdenum cofactor biosynthesis, GTP => molybdenum cofactor (module M00880, complete in this genome)]
Step 1: GTP => (8S)-3',8-Cyclo-7,8-dihydroguanosine 5'-triphosphate. GTP + S-Adenosyl-L-methionine + Reduced acceptor <=> (8S)-3',8-Cyclo-7,8-dihydroguanosine 5'-triphosphate + 5'-Deoxyadenosine + L-Methionine + Acceptor (R09394, EC 4.1.99.22). Catalysed by GTP 3',8-cyclase: moaA (NDK50_15680).
Step 2: (8S)-3',8-Cyclo-7,8-dihydroguanosine 5'-triphosphate => Precursor Z. (8S)-3',8-Cyclo-7,8-dihydroguanosine 5'-triphosphate + H2O <=> Precursor Z + Diphosphate (R11372, EC 4.6.1.17). Catalysed by cyclic pyranopterin monophosphate synthase: moaC (NDK50_17520).
Step 3: Precursor Z => Molybdopterin. Precursor Z + 2 Thiocarboxy-[sulfur-carrier protein] <=> Molybdopterin + 2 Sulfur-carrier protein (R09395, EC 2.8.1.12). Catalysed by molybdopterin synthase catalytic subunit: NDK50_08585.
Step 4: Molybdopterin => Adenylated molybdopterin. ATP + Molybdopterin <=> Diphosphate + Adenylated molybdopterin (R09726, EC 2.7.7.75). Catalysed by molybdopterin adenylyltransferase: mog (NDK50_15900).
Step 5: Adenylated molybdopterin => Molybdoenzyme molybdenum cofactor. Adenylated molybdopterin + Molybdate <=> Molybdoenzyme molybdenum cofactor + AMP + H2O (R09735, EC 2.10.1.1). Catalysed by molybdopterin molybdotransferase: NDK50_08575, NDK50_15690.

[Further reactions]
GTP => 2,5-Diamino-6-(5-phospho-D-ribosylamino)pyrimidin-4(3H)-one. GTP + 4 H2O <=> Formate + 2,5-Diamino-6-(5-phospho-D-ribosylamino)pyrimidin-4(3H)-one + 2 Orthophosphate (R00425, EC 3.5.4.25). Catalysed by GTP cyclohydrolase II: ribA (NDK50_29735); 3,4-dihydroxy 2-butanone 4-phosphate synthase / GTP cyclohydrolase II: ribBA (NDK50_16590), ribBA (NDK50_33045).
7,8-Dihydroneopterin 3'-triphosphate => 6-Pyruvoyltetrahydropterin. 7,8-Dihydroneopterin 3'-triphosphate <=> 6-Pyruvoyltetrahydropterin + Triphosphate (R04286, EC 4.2.3.12). Catalysed by 6-pyruvoyltetrahydropterin/6-carboxytetrahydropterin synthase: queD.
7,8-Dihydroneopterin => 7,8-Dihydroxanthopterin. 7,8-Dihydroneopterin + Oxygen <=> 7,8-Dihydroxanthopterin + Formate + Glycolaldehyde (R11037, EC 1.13.11.81). Catalysed by 7,8-dihydroneopterin aldolase/epimerase/oxygenase: NDK50_19865.
7,8-Dihydroneopterin <=> 7,8-Dihydromonapterin (R11073, EC 5.1.99.8). Catalysed by 7,8-dihydroneopterin aldolase/epimerase/oxygenase: NDK50_19865.
Dihydrofolate <=> Folate. Dihydrofolate + NAD+ <=> Folate + NADH + H+ (R02235, EC 1.5.1.3). Catalysed by dihydrofolate reductase: NDK50_15880, NDK50_33205.
Folate => Tetrahydrofolate. Tetrahydrofolate + 2 NAD+ <=> Folate + 2 NADH + 2 H+ (R00937, EC 1.5.1.3). Catalysed by dihydrofolate reductase: NDK50_15880, NDK50_33205.
Tetrahydrofolate <=> THF-L-glutamate. ATP + Tetrahydrofolate + L-Glutamate <=> ADP + Orthophosphate + THF-L-glutamate (R00942, EC 6.3.2.17). Catalysed by dihydrofolate synthase / folylpolyglutamate synthase: folC.
Folate => Tetrahydrofolate. Tetrahydrofolate + 2 NADP+ <=> Folate + 2 NADPH + 2 H+ (R00940, EC 1.5.1.3). Catalysed by dihydrofolate reductase: NDK50_15880, NDK50_33205.
Dihydrofolate <=> Folate. Dihydrofolate + NADP+ <=> Folate + NADPH + H+ (R02236, EC 1.5.1.3). Catalysed by dihydrofolate reductase: NDK50_15880, NDK50_33205.
Tetrahydrobiopterin => 4a-Hydroxytetrahydrobiopterin. L-Phenylalanine + Tetrahydrobiopterin + Oxygen <=> L-Tyrosine + 4a-Hydroxytetrahydrobiopterin (R07211, EC 1.14.16.1). Catalysed by phenylalanine-4-hydroxylase: phhA (NDK50_20925).
4a-Hydroxytetrahydrobiopterin => Dihydrobiopterin. 4a-Hydroxytetrahydrobiopterin <=> Dihydrobiopterin + H2O (R04734, EC 4.2.1.96). Catalysed by 4a-hydroxytetrahydrobiopterin dehydratase: NDK50_20930.
7,8-Dihydrobiopterin => Tetrahydrobiopterin. Tetrahydrobiopterin + NADP+ <=> 7,8-Dihydrobiopterin + NADPH + H+ (R11765, EC 1.5.1.3). Catalysed by dihydrofolate reductase: NDK50_15880, NDK50_33205.
Molybdoenzyme molybdenum cofactor => Guanylyl molybdenum cofactor. Molybdoenzyme molybdenum cofactor + GTP <=> Guanylyl molybdenum cofactor + Diphosphate (R11581, EC 2.7.7.77). Catalysed by molybdenum cofactor guanylyltransferase: mobA (NDK50_15685).
Molybdoenzyme molybdenum cofactor => Cytidylyl molybdenum cofactor. Molybdoenzyme molybdenum cofactor + CTP <=> Cytidylyl molybdenum cofactor + Diphosphate (R11582, EC 2.7.7.76). Catalysed by molybdenum cofactor cytidylyltransferase: NDK50_32610.
Chorismate => 4-Amino-4-deoxychorismate. Chorismate + L-Glutamine <=> 4-Amino-4-deoxychorismate + L-Glutamate (R01716, EC 2.6.1.85). Catalysed by para-aminobenzoate synthetase / 4-amino-4-deoxychorismate lyase: pabB (NDK50_02730).
4-Amino-4-deoxychorismate => 4-Aminobenzoate. 4-Amino-4-deoxychorismate <=> 4-Aminobenzoate + Pyruvate (R05553, EC 4.1.3.38). Catalysed by para-aminobenzoate synthetase / 4-amino-4-deoxychorismate lyase: pabB.
THF-polyglutamate <=> THF-polyglutamate. ATP + THF-polyglutamate(n) + L-Glutamate <=> ADP + Orthophosphate + THF-polyglutamate(n+1) (R04241, EC 6.3.2.17). Catalysed by dihydrofolate synthase / folylpolyglutamate synthase: folC.

[Modules complete in this genome]
Tetrahydrofolate biosynthesis, GTP => THF (M00126)
Molybdenum cofactor biosynthesis, GTP => molybdenum cofactor (M00880)
PreQ1 biosynthesis, GTP => 7-Aminomethyl-7-deazaguanine (M00988)
